One subsystem of 74940 (GEMsforTrophicLevels), a genome-scale metabolic model of Oncorhynchus tshawytscha: 111 reactions and 298 genes.

1. HMR_3998, EC 3.6.1.5, 3.6.1.6
   ADP + H2O -> AMP + H+ + Pi  (cytosol)
   Genes: LOC112215123 or entpd6 or ENSOTSG00005002245 or entpd5a or ENSOTSG00005004478 or LOC112222813 or LOC112231041 or LOC112228382 or LOC112261764 or entpd8 or ENSOTSG00005026746 or LOC112217833 or ENSOTSG00005031959 or LOC112219352 or LOC112250557 or entpd1 or ENSOTSG00005038924 or ENSOTSG00005043127 or entpd4 or LOC112263090 or ENSOTSG00005046509
   Evidence: PMID 11278936

2. HMR_4000, EC 4.6.1.1, 4.6.1.2
   ATP -> cAMP + PPi  (cytosol)
   Genes: ((LOC112261450 or gucy1b1 or ENSOTSG00005037177) and (LOC112261446 or gucy1a1)) or LOC112223172 or LOC112234013 or LOC112267472 or LOC112258800 or LOC112255146 or LOC112222161 or LOC112220406 or ENSOTSG00005011105 or ENSOTSG00005011552 or LOC112230963 or LOC112251320 or ENSOTSG00005014634 or ENSOTSG00005014668 or LOC112249333 or LOC112249354 or LOC112228706 or LOC112258624 or npr1b or adcy8 or LOC112265839 or LOC112226131 or adcy5 or LOC112221668 or adcy2b or LOC112265698 or LOC112217669 or LOC112229340 or ENSOTSG00005044107 or LOC112226841 or LOC112224860 or LOC112224400 or LOC112232722 or LOC112260578
   Evidence: PMID 10966920, 15659711

3. HMR_4014, EC 3.1.4.17
   cAMP + H2O -> AMP + H+  (cytosol)
   Genes: LOC112236036 or ENSOTSG00005000390 or LOC112263819 or ENSOTSG00005002984 or LOC112223471 or LOC121841583 or LOC112255077 or LOC112219556 or LOC112260440 or pde1ca or ENSOTSG00005008741 or LOC112250607 or LOC112230809 or ENSOTSG00005012120 or ENSOTSG00005013217 or ENSOTSG00005013592 or LOC112226972 or LOC112215036 or ENSOTSG00005016750 or ENSOTSG00005016770 or ENSOTSG00005016964 or LOC112235140 or pde9aa or LOC112258692 or ENSOTSG00005022968 or ENSOTSG00005023106 or LOC112224849 or LOC112257739 or pde6d or ENSOTSG00005028041 or pde3a or ENSOTSG00005030163 or ENSOTSG00005030616 or LOC112227716 or LOC112224253 or LOC112260096 or ENSOTSG00005033297 or LOC112247252 or pde6hb or LOC112219932 or ENSOTSG00005035404 or pde4ba or ENSOTSG00005037991 or LOC112248298 or LOC112214814 or ENSOTSG00005044495 or ENSOTSG00005044994 or LOC112257509 or LOC112228668 or ENSOTSG00005047824
   Evidence: PMID 10441464, 11368177, 14604994, 17324123, 3007144

4. HMR_4002, EC 2.7.4.3
   2 ADP <-> AMP + ATP  (cytosol)
   Genes: LOC112264854 or LOC112250643 or ENSOTSG00005011999 or ENSOTSG00005012162 or LOC112233244 or LOC112231015 or ak9 or ak7a or ak3 or LOC112257786 or ak7b or ak1 or ENSOTSG00005034579 or taf9 or ENSOTSG00005036709 or ak5 or ENSOTSG00005037536 or LOC112219667
   Evidence: PMID 16798851, 1969292, 211388, 6182143, 6244157

5. HMR_4004, EC 2.7.4.3
   2 ADP <-> AMP + ATP  (mitochondria)
   Genes: LOC112264854 or LOC112250643 or ENSOTSG00005011999 or ENSOTSG00005012162 or LOC112233244 or LOC112231015 or ak9 or ak7a or ak3 or LOC112257786 or ak7b or ak1 or ENSOTSG00005034579 or taf9 or ENSOTSG00005036709 or ak5 or ENSOTSG00005037536 or LOC112219667
   Evidence: PMID 16798851, 1969292, 211388, 6182143, 6244157

6. HMR_4010, EC 3.1.3.5
   AMP + H2O -> adenosine + Pi  (cytosol)
   Genes: LOC112256618 or ENSOTSG00005002530 or LOC112222910 or ENSOTSG00005005882 or LOC112222923 or LOC112261872 or nt5e or LOC112225831 or ENSOTSG00005029037 or ENSOTSG00005029224 or nt5c1aa or ENSOTSG00005032565 or LOC112262034 or LOC112223758 or ENSOTSG00005037822 or LOC112250019 or LOC112258644
   Evidence: PMID 1550832

7. HMR_4012, EC 2.7.1.20, 2.7.1.74
   adenosine + ATP -> ADP + AMP + H+  (cytosol)
   Genes: adkb or ENSOTSG00005004962 or LOC112230494 or LOC112220161 or LOC112252749
   Evidence: PMID 132087, 3030413, 6315069

8. HMR_4481, EC 3.5.4.4
   adenosine + H2O -> inosine + NH3  (cytosol)
   Genes: ENSOTSG00005004113 or ada2b or LOC112216317 or LOC112218774 or LOC112221766
   Evidence: PMID 15016824

9. HMR_4574, EC 2.4.2.1
   inosine + Pi <-> hypoxanthine + ribose-1-phosphate  (cytosol)
   Genes: pnp4a or LOC112259848 or pnp4b or ENSOTSG00005022618 or LOC112260889 or LOC112214585
   Evidence: PMID 2301, 37803

10. HMR_4418, EC 2.4.2.8
   IMP + PPi <-> hypoxanthine + PRPP  (cytosol)
   Genes: ENSOTSG00005035133
   Evidence: PMID 16861950

11. HMR_4519, EC 1.17.1.4
   H2O + hypoxanthine + NAD+ -> H+ + NADH + xanthine  (cytosol)
   Genes: xdh
   Evidence: PMID 2713424, 8248161

12. HMR_4646, EC 1.17.1.4
   H2O + NAD+ + xanthine -> H+ + NADH + urate  (cytosol)
   Genes: xdh
   Evidence: PMID 11246119, 12632927

13. HMR_6602, EC 1.11.1.7
   H2O2 + urate <-> alloxan + 2 H+ + urea  (cytosol)
   Genes: LOC112262195 or LOC112256541 or ENSOTSG00005021190 or LOC112219409 or LOC112216378 or LOC112231092 or epx
   Evidence: PMID 10600166

14. (S)-ureidoglycolate urea-lyase (glyoxylate-forming), EC 4.3.2.3
   ureidoglycolate <-> glyoxalate + urea  (cytosol)

15. HMR_6605
   H2O + urate radical <-> hydroxide + urate  (cytosol)
   Evidence: PMID 8325534

16. HMR_6606
   ascorbate + urate radical <-> monodehydroascorbate + urate  (cytosol)
   Evidence: PMID 8325534

17. HMR 6607
   H2O + urate radical <-> hydroxyl radical + urate  (cytosol)

18. Urate:Oxygen Oxidoreductase, EC 1.7.3.3
   H2O + O2 + urate <-> 5-hydroxyisourate + H2O2  (cytosol)

19. HMR_6610
   5-hydroxyisourate + H2O -> allantoin + CO2  (cytosol)
   Evidence: PMID 8248161, 11342423

20. HMR_6609, EC 3.5.2.5
   allantoin + H2O <-> allantoate + H+  (cytosol)
   Evidence: PMID 11342423, 8248161

21. HMR_6601, EC 3.5.3.4
   allantoate + H2O -> urea + ureidoglycolate  (cytosol)
   Genes: allc or ENSOTSG00005029517

22. 5-hydroxyisourate amidohydrolase, EC 3.5.2.17
   5-hydroxyisourate + H2O <-> 5-Hydroxy-2-oxo-4-ureido-2,5-dihydro-1H-imidazole-5-carboxylate  (cytosol)

23. RE2591C, EC 2.5.1.18
   urate -> H+ + urate radical  (cytosol)
   Evidence: PMID 8325534

24. HMR_4649, EC 1.17.3.2
   H2O + O2 + xanthine -> H2O2 + urate  (cytosol)
   Genes: xdh
   Evidence: PMID 16087479, 1643670, 16756494, 18600557, 8343533

25. HMR_4663, EC 2.4.2.1
   Pi + xanthosine <-> ribose-1-phosphate + xanthine  (cytosol)
   Genes: pnp4a or LOC112259848 or pnp4b or ENSOTSG00005022618 or LOC112260889 or LOC112214585
   Evidence: PMID 2301, 37803

26. HMR_4651, EC 2.4.2.15, 2.4.2.1
   guanosine + Pi <-> guanine + ribose-1-phosphate  (cytosol)
   Genes: pnp4a or LOC112259848 or pnp4b or ENSOTSG00005022618 or LOC112260889 or LOC112214585
   Evidence: PMID 2301, 37803

27. HMR_4452, EC 2.4.2.8
   GMP + PPi <-> guanine + PRPP  (cytosol)
   Genes: ENSOTSG00005035133
   Evidence: PMID 15178494, 17081813, 7402756

28. HMR_4518, EC 3.5.4.3
   guanine + H2O -> NH3 + xanthine  (cytosol)
   Genes: ENSOTSG00005035260 or LOC112263242 or LOC112248191
   Evidence: PMID 10348987, 14342518, 16742482, 4821397, 4822729, 950009

29. HMR_4664, EC 2.4.2.22
   PRPP + xanthine -> PPi + xanthosine-5-phosphate  (cytosol)
   Genes: ENSOTSG00005035133

30. HMR_4046, EC 6.3.5.2
   ATP + glutamine + H2O + xanthosine-5-phosphate -> AMP + glutamate + GMP + 2 H+ + PPi  (cytosol)
   Genes: gmps or LOC112265721
   Evidence: PMID 3436958, 6260205, 8089153

31. HMR_4020, EC 2.7.4.8
   ADP + GDP <-> ATP + GMP  (cytosol)
   Genes: LOC112246725 or ENSOTSG00005024027 or guk1a or ENSOTSG00005029282 or ENSOTSG00005047545 or ENSOTSG00005047547
   Evidence: PMID 8663313

32. HMR_4419, EC 1.7.1.7
   GMP + H+ + NADPH -> IMP + NADP+ + NH3  (cytosol)
   Genes: ENSOTSG00005003792 or LOC112214626 or ENSOTSG00005019883
   Evidence: PMID 12009299, 12669231

33. HMR_4038, EC 3.5.4.10
   FAICAR <-> H2O + IMP  (cytosol)
   Genes: ENSOTSG00005020096 or ENSOTSG00005020126 or ENSOTSG00005020247 or atic
   Evidence: PMID 8567683, 9332377

34. HMR_4040, EC 1.1.1.205
   H2O + IMP + NAD+ -> H+ + NADH + xanthosine-5-phosphate  (cytosol)
   Genes: ENSOTSG00005024879 or ENSOTSG00005025796 or ENSOTSG00005026822 or impdh2 or ENSOTSG00005027023 or LOC112252448 or LOC112218618 or LOC112222102
   Evidence: PMID 4371273

35. HMR_4453, EC 6.3.4.1
   ATP + NH3 + xanthosine-5-phosphate -> AMP + GMP + H+ + PPi  (cytosol)
   Genes: gmps or LOC112265721
   Evidence: PMID 6260205, 6698284, 7559506, 7706277, 8089153

36. HMR_4449, EC 3.1.3.5
   GMP + H2O -> guanosine + Pi  (cytosol)
   Genes: LOC112256618 or ENSOTSG00005002530 or LOC112222910 or ENSOTSG00005005882 or LOC112222923 or LOC112261872 or nt5e or LOC112225831 or ENSOTSG00005029037 or ENSOTSG00005029224 or nt5c1aa or ENSOTSG00005032565 or LOC112262034 or LOC112223758 or ENSOTSG00005037822 or LOC112250019 or LOC112258644
   Evidence: PMID 10899995

37. HMR_4705, EC 3.1.3.5
   H2O + xanthosine-5-phosphate -> Pi + xanthosine  (cytosol)
   Genes: LOC112256618 or ENSOTSG00005002530 or LOC112222910 or ENSOTSG00005005882 or LOC112222923 or LOC112261872 or nt5e or LOC112225831 or ENSOTSG00005029037 or ENSOTSG00005029224 or nt5c1aa or ENSOTSG00005032565 or LOC112262034 or LOC112223758 or ENSOTSG00005037822 or LOC112250019 or LOC112258644
   Evidence: PMID 11690631, 17405878, 6284244, 7999131

38. HMR_4042, EC 6.3.4.4
   aspartate + GTP + IMP -> adenylosuccinate + GDP + 2 H+ + Pi  (cytosol)
   Genes: adss2 or LOC112256643 or LOC112261838 or LOC112250386 or ENSOTSG00005035918 or LOC112234575 or ENSOTSG00005040156
   Evidence: PMID 1592113

39. HMR_4412, EC 4.3.2.2
   AMP + fumarate <-> adenylosuccinate  (cytosol)
   Genes: LOC112258794 or LOC112225884 or LOC112258695 or LOC112226129 or LOC112258478 or ENSOTSG00005045187
   Evidence: PMID 1872474

40. HMR_4417, EC 3.1.3.5
   H2O + IMP -> inosine + Pi  (cytosol)
   Genes: LOC112256618 or ENSOTSG00005002530 or LOC112222910 or ENSOTSG00005005882 or LOC112222923 or LOC112261872 or nt5e or LOC112225831 or ENSOTSG00005029037 or ENSOTSG00005029224 or nt5c1aa or ENSOTSG00005032565 or LOC112262034 or LOC112223758 or ENSOTSG00005037822 or LOC112250019 or LOC112258644
   Evidence: PMID 11690631, 7999131

41. Insosine Kinase, EC 2.7.1.73
   ATP + inosine -> ADP + H+ + IMP  (cytosol)

42. HMR_4603, EC 2.4.2.1, 2.4.2.4
   2-deoxy-D-ribose-1-phosphate + guanine <-> deoxyguanosine + Pi  (cytosol)
   Genes: pnp4a or LOC112259848 or LOC121838629 or pnp4b or ENSOTSG00005022618 or LOC112260889 or LOC112214585
   Evidence: PMID 2301, 37803

43. HMR_4600, EC 2.7.1.113
   ATP + deoxyguanosine -> ADP + dGMP + H+  (cytosol)
   Genes: dguok
   Evidence: PMID 15748706

44. HMR_4602, EC 3.1.3.5
   dGMP + H2O -> deoxyguanosine + Pi  (cytosol)
   Genes: LOC112256618 or ENSOTSG00005002530 or LOC112222910 or ENSOTSG00005005882 or LOC112222923 or LOC112261872 or nt5e or LOC112225831 or ENSOTSG00005029037 or ENSOTSG00005029224 or nt5c1aa or ENSOTSG00005032565 or LOC112262034 or LOC112223758 or ENSOTSG00005037822 or LOC112250019 or LOC112258644
   Evidence: PMID 11690631, 17405878, 6284244, 7999131

45. HMR_5353, EC 2.7.4.8
   ADP + dGDP <-> ATP + dGMP  (cytosol)
   Genes: LOC112246725 or ENSOTSG00005024027 or guk1a or ENSOTSG00005029282 or ENSOTSG00005047545 or ENSOTSG00005047547
   Evidence: PMID 164875, 211390, 3024975, 4307347, 5552394

46. HMR_4085, EC 2.4.2.7
   AMP + PPi <-> adenine + PRPP  (cytosol)
   Genes: ENSOTSG00005004616 or aprt
   Evidence: PMID 6778226, 692402

47. HMR_4695, EC 2.4.2.1, 2.4.2.4
   2-deoxy-D-ribose-1-phosphate + adenine <-> deoxyadenosine + Pi  (cytosol)
   Genes: pnp4a or LOC112259848 or LOC121838629 or pnp4b or ENSOTSG00005022618 or LOC112260889 or LOC112214585
   Evidence: PMID 2301, 37803

48. HMR_4694, EC 3.5.4.4
   deoxyadenosine + H2O -> deoxyinosine + NH3  (cytosol)
   Genes: ENSOTSG00005004113 or ada2b or LOC112216317 or LOC112218774 or LOC112221766
   Evidence: PMID 12381379, 4625871, 9388

49. HMR_4709, EC 2.4.2.1, 2.4.2.4
   2-deoxy-D-ribose-1-phosphate + hypoxanthine <-> deoxyinosine + Pi  (cytosol)
   Genes: pnp4a or LOC112259848 or LOC121838629 or pnp4b or ENSOTSG00005022618 or LOC112260889 or LOC112214585
   Evidence: PMID 2301, 37803

50. HMR_9797
   adenine + H2O -> hypoxanthine + NH3  (cytosol)

51. HMR_4520, EC 1.17.3.2
   H2O + hypoxanthine + O2 -> H2O2 + xanthine  (cytosol)
   Genes: xdh
   Evidence: PMID 11993848, 1643670, 3010873, 8343533

52. HMR_4406, EC 2.4.2.14
   glutamine + H2O + PRPP -> 5-phosphoribosylamine + glutamate + PPi  (cytosol)
   Genes: LOC112251147 or ppat or ENSOTSG00005033328
   Evidence: PMID 447621, 8380692

53. HMR_4799, EC 6.3.4.13
   5-phosphoribosylamine + ATP + glycine -> ADP + GAR + H+ + Pi  (cytosol)
   Genes: ENSOTSG00005001941 or ENSOTSG00005013664 or gart
   Evidence: PMID 8299947

54. Adenosine Kinase
   adenosine + GTP -> AMP + GDP + H+  (cytosol)
   Evidence: PMID 16816105, 17403938

55. Adenosine Kinase
   adenosine + dGTP -> AMP + dGDP + H+  (cytosol)
   Evidence: PMID 16816105, 17403938

56. HMR_4573, EC 2.7.1.40
   dGDP + H+ + PEP -> dGTP + pyruvate  (cytosol)
   Genes: ENSOTSG00005011242 or ENSOTSG00005014432 or LOC112247851 or ENSOTSG00005029363 or ENSOTSG00005035527 or ENSOTSG00005038215 or ENSOTSG00005040762
   Evidence: PMID 1009117, 7154942

57. HMR_4570, EC 2.7.4.6
   ADP + dGTP <-> ATP + dGDP  (cytosol)
   Genes: LOC112223391 or ENSOTSG00005016165 or ENSOTSG00005017534 or LOC112225946 or nme4 or ENSOTSG00005021081 or ENSOTSG00005029591 or nme3 or nme2a or ENSOTSG00005030608 or LOC112258577 or ENSOTSG00005034244
   Evidence: PMID 11768308, 2546816, 2832402

58. HMR_4081, EC 3.1.3.5
   AMP + H2O -> adenosine + Pi  (extracellular)
   Genes: LOC112256618 or ENSOTSG00005002530 or LOC112222910 or ENSOTSG00005005882 or LOC112222923 or LOC112261872 or nt5e or LOC112225831 or ENSOTSG00005029037 or ENSOTSG00005029224 or nt5c1aa or ENSOTSG00005032565 or LOC112262034 or LOC112223758 or ENSOTSG00005037822 or LOC112250019 or LOC112258644
   Evidence: PMID 1550832

59. HMR_4482, EC 3.5.4.4
   adenosine + H2O -> inosine + NH3  (extracellular)
   Genes: ENSOTSG00005004113 or ada2b or LOC112216317 or LOC112218774 or LOC112221766
   Evidence: PMID 15016824

60. HMR_4082, EC 3.1.3.5
   AMP + H2O -> adenosine + Pi  (mitochondria)
   Genes: LOC112256618 or ENSOTSG00005002530 or LOC112222910 or ENSOTSG00005005882 or LOC112222923 or LOC112261872 or nt5e or LOC112225831 or ENSOTSG00005029037 or ENSOTSG00005029224 or nt5c1aa or ENSOTSG00005032565 or LOC112262034 or LOC112223758 or ENSOTSG00005037822 or LOC112250019 or LOC112258644
   Evidence: PMID 1550832

61. HMR_4022, EC 4.6.1.1, 4.6.1.2
   GTP -> cGMP + PPi  (cytosol)
   Genes: ((LOC112261450 or gucy1b1 or ENSOTSG00005037177) and (LOC112261446 or gucy1a1)) or LOC112223172 or LOC112234013 or LOC112267472 or LOC112258800 or LOC112255146 or LOC112222161 or LOC112220406 or ENSOTSG00005011105 or ENSOTSG00005011552 or LOC112230963 or LOC112251320 or ENSOTSG00005014634 or ENSOTSG00005014668 or LOC112249333 or LOC112249354 or LOC112228706 or LOC112258624 or npr1b or adcy8 or LOC112265839 or LOC112226131 or adcy5 or LOC112221668 or adcy2b or LOC112265698 or LOC112217669 or LOC112229340 or ENSOTSG00005044107 or LOC112226841 or LOC112224860 or LOC112224400 or LOC112232722 or LOC112260578
   Evidence: PMID 11952099

62. HMR_4048, EC 3.1.4.17, 3.1.4.35
   cGMP + H2O -> GMP + H+  (cytosol)
   Genes: LOC112236036 or ENSOTSG00005000390 or LOC112263819 or ENSOTSG00005002984 or LOC112223471 or LOC121841583 or LOC112255077 or LOC112219556 or LOC112260440 or pde1ca or ENSOTSG00005008741 or LOC112250607 or LOC112230809 or ENSOTSG00005012120 or ENSOTSG00005013217 or ENSOTSG00005013592 or LOC112226972 or LOC112215036 or ENSOTSG00005016750 or ENSOTSG00005016770 or ENSOTSG00005016964 or LOC112235140 or pde9aa or LOC112258692 or ENSOTSG00005022968 or ENSOTSG00005023106 or LOC112224849 or LOC112257739 or pde6d or ENSOTSG00005028041 or pde3a or ENSOTSG00005030163 or ENSOTSG00005030616 or LOC112227716 or LOC112224253 or LOC112260096 or ENSOTSG00005033297 or LOC112247252 or pde6hb or LOC112219932 or ENSOTSG00005035404 or pde4ba or ENSOTSG00005037991 or LOC112248298 or LOC112214814 or ENSOTSG00005044495 or ENSOTSG00005044994 or LOC112257509 or LOC112228668 or ENSOTSG00005047824
   Evidence: PMID 14604994

63. HMR_4080, EC 3.5.4.17, 3.5.4.6
   AMP + H2O -> IMP + NH3  (cytosol)
   Genes: ENSOTSG00005005519 or LOC112216435 or LOC112222410 or LOC112252621 or ampd3a or LOC112251202 or LOC112263668 or LOC112222034 or LOC112254585 or LOC112232585
   Evidence: PMID 12482028, 7034783

64. HMR_4086, EC 2.4.2.7
   AMP + PPi <-> adenine + PRPP  (extracellular)
   Genes: ENSOTSG00005004616 or aprt
   Evidence: PMID 6778226, 692402

65. HMR_4134, EC 3.6.1.5, 3.6.1.6, 3.6.1.42
   GDP + H2O -> GMP + H+ + Pi  (extracellular)
   Genes: LOC112215123 or entpd6 or ENSOTSG00005002245 or entpd5a or ENSOTSG00005004478 or LOC112222813 or LOC112231041 or LOC112228382 or LOC112261764 or entpd8 or ENSOTSG00005026746 or LOC112217833 or ENSOTSG00005031959 or LOC112219352 or LOC112250557 or entpd1 or ENSOTSG00005038924 or ENSOTSG00005043127 or entpd4 or LOC112263090 or ENSOTSG00005046509
   Evidence: PMID 8529670

66. HMR_4450, EC 3.1.3.5
   GMP + H2O -> guanosine + Pi  (extracellular)
   Genes: LOC112256618 or ENSOTSG00005002530 or LOC112222910 or ENSOTSG00005005882 or LOC112222923 or LOC112261872 or nt5e or LOC112225831 or ENSOTSG00005029037 or ENSOTSG00005029224 or nt5c1aa or ENSOTSG00005032565 or LOC112262034 or LOC112223758 or ENSOTSG00005037822 or LOC112250019 or LOC112258644
   Evidence: PMID 10899995

67. HMR_4135, EC 2.7.4.8
   ADP + GDP <-> ATP + GMP  (mitochondria)
   Genes: LOC112246725 or ENSOTSG00005024027 or guk1a or ENSOTSG00005029282 or ENSOTSG00005047545 or ENSOTSG00005047547
   Evidence: PMID 8663313

68. HMR_4451, EC 2.7.1.73
   ADP + GMP + H+ -> ATP + guanosine  (mitochondria)

69. HMR_4168, EC 3.6.1.19, 3.6.1.8
   GTP + H2O -> GMP + H+ + PPi  (cytosol)
   Genes: itpa
   Evidence: PMID 11278832, 4310599

70. HMR_4171, EC 2.7.1.40
   GDP + H+ + PEP -> GTP + pyruvate  (cytosol)
   Genes: ENSOTSG00005011242 or ENSOTSG00005014432 or LOC112247851 or ENSOTSG00005029363 or ENSOTSG00005035527 or ENSOTSG00005038215 or ENSOTSG00005040762
   Evidence: PMID 1009117, 7154942

71. HMR_4290, EC 3.6.1.5
   H2O + ITP -> H+ + IDP + Pi  (extracellular)
   Genes: LOC112215123 or LOC112222813 or LOC112228382 or entpd8 or entpd1
   Evidence: PMID 15652174, 16752921, 17095758

72. HMR_4486, EC 2.7.1.1
   glucose + ITP -> glucose-6-phosphate + H+ + IDP  (cytosol)
   Genes: ENSOTSG00005007910 or ENSOTSG00005024998 or ENSOTSG00005031448 or ENSOTSG00005034661 or ENSOTSG00005035141 or ENSOTSG00005035663 or ENSOTSG00005042508 or ENSOTSG00005045447 or ENSOTSG00005045715
   Evidence: PMID 16906315, 7061426, 7150652, 8717435

73. HMR_4291, EC 2.7.4.6
   ADP + ITP <-> ATP + IDP  (cytosol)
   Genes: LOC112223391 or ENSOTSG00005016165 or ENSOTSG00005017534 or LOC112225946 or nme4 or ENSOTSG00005021081 or ENSOTSG00005029591 or nme3 or nme2a or ENSOTSG00005030608 or LOC112258577 or ENSOTSG00005034244
   Evidence: PMID 11768308

74. HMR_4488, EC 2.7.1.1
   fructose + ITP -> fructose-6-phosphate + H+ + IDP  (cytosol)
   Genes: ENSOTSG00005007910 or ENSOTSG00005024998 or ENSOTSG00005031448 or ENSOTSG00005034661 or ENSOTSG00005035141 or ENSOTSG00005035663 or ENSOTSG00005042508 or ENSOTSG00005045447 or ENSOTSG00005045715
   Evidence: PMID 16906315, 7061426, 7150652, 8717435

75. HMR_4492, EC 2.7.1.1
   ITP + mannose -> H+ + IDP + mannose-6-phosphate  (cytosol)
   Genes: ENSOTSG00005007910 or ENSOTSG00005024998 or ENSOTSG00005031448 or ENSOTSG00005034661 or ENSOTSG00005035141 or ENSOTSG00005035663 or ENSOTSG00005042508 or ENSOTSG00005045447 or ENSOTSG00005045715
   Evidence: PMID 16906315, 7061426, 7150652, 8717435

76. HMR_4495, EC 2.7.1.1
   glucosamine + ITP -> glucosamine-6-phosphate + H+ + IDP  (cytosol)
   Genes: ENSOTSG00005007910 or ENSOTSG00005024998 or ENSOTSG00005031448 or ENSOTSG00005034661 or ENSOTSG00005035141 or ENSOTSG00005035663 or ENSOTSG00005042508 or ENSOTSG00005045447 or ENSOTSG00005045715
   Evidence: PMID 16906315, 7061426, 7150652, 8717435

77. HMR_4611, EC 1.17.4.1
   ATP + thioredoxin -> dATP + H2O + oxidized thioredoxin  (cytosol)
   Genes: ((LOC112226306 or ENSOTSG00005034342) and (LOC112257760 or LOC112228646) and rrm2b) or ((LOC112257760 or LOC112228646) and (txnb or ENSOTSG00005011756) and rrm2b)
   Evidence: PMID 6121703, 8074691

78. HMR_4487, EC 2.7.1.1
   dATP + glucose -> dADP + glucose-6-phosphate + H+  (cytosol)
   Genes: ENSOTSG00005007910 or ENSOTSG00005024998 or ENSOTSG00005031448 or ENSOTSG00005034661 or ENSOTSG00005035141 or ENSOTSG00005035663 or ENSOTSG00005042508 or ENSOTSG00005045447 or ENSOTSG00005045715
   Evidence: PMID 16906315, 7061426, 7150652, 8717435

79. HMR_4421, EC 2.7.1.40
   dADP + H+ + PEP -> dATP + pyruvate  (cytosol)
   Genes: ENSOTSG00005011242 or ENSOTSG00005014432 or LOC112247851 or ENSOTSG00005029363 or ENSOTSG00005035527 or ENSOTSG00005038215 or ENSOTSG00005040762
   Evidence: PMID 1009117, 7154942

80. HMR_4489, EC 2.7.1.1
   dATP + fructose -> dADP + fructose-6-phosphate + H+  (cytosol)
   Genes: ENSOTSG00005007910 or ENSOTSG00005024998 or ENSOTSG00005031448 or ENSOTSG00005034661 or ENSOTSG00005035141 or ENSOTSG00005035663 or ENSOTSG00005042508 or ENSOTSG00005045447 or ENSOTSG00005045715
   Evidence: PMID 16906315, 7061426, 7150652, 8717435

81. HMR_4480, EC 2.7.4.11, 2.7.4.3
   ADP + dADP <-> ATP + dAMP  (cytosol)
   Genes: ENSOTSG00005004127 or acadvl or LOC112264854 or LOC112250643 or ENSOTSG00005011999 or ENSOTSG00005012162 or ENSOTSG00005012302 or acad9 or LOC112233244 or LOC112231015 or ak9 or ak7a or ak3 or ak7b or ak1 or ENSOTSG00005034579 or ENSOTSG00005036709 or ak5 or ENSOTSG00005037536 or acox3 or ENSOTSG00005039816 or acad8 or LOC112219667
   Evidence: PMID 11768308

82. HMR_4632, EC 3.1.3.5
   dAMP + H2O -> deoxyadenosine + Pi  (cytosol)
   Genes: LOC112256618 or ENSOTSG00005002530 or LOC112222910 or ENSOTSG00005005882 or LOC112222923 or LOC112261872 or nt5e or LOC112225831 or ENSOTSG00005029037 or ENSOTSG00005029224 or nt5c1aa or ENSOTSG00005032565 or LOC112262034 or LOC112223758 or ENSOTSG00005037822 or LOC112250019 or LOC112258644
   Evidence: PMID 11690631, 17405878, 6284244, 7999131

83. HMR_4044, EC 2.7.4.6
   ADP + dATP <-> ATP + dADP  (cytosol)
   Genes: LOC112223391 or ENSOTSG00005016165 or ENSOTSG00005017534 or LOC112225946 or nme4 or ENSOTSG00005021081 or ENSOTSG00005029591 or nme3 or nme2a or ENSOTSG00005030608 or LOC112258577 or ENSOTSG00005034244
   Evidence: PMID 11768308

84. HMR_4493, EC 2.7.1.1
   dATP + mannose -> dADP + H+ + mannose-6-phosphate  (cytosol)
   Genes: ENSOTSG00005007910 or ENSOTSG00005024998 or ENSOTSG00005031448 or ENSOTSG00005034661 or ENSOTSG00005035141 or ENSOTSG00005035663 or ENSOTSG00005042508 or ENSOTSG00005045447 or ENSOTSG00005045715
   Evidence: PMID 16906315, 7061426, 7150652, 8717435

85. HMR_4496, EC 2.7.1.1
   dATP + glucosamine -> dADP + glucosamine-6-phosphate + H+  (cytosol)
   Genes: ENSOTSG00005007910 or ENSOTSG00005024998 or ENSOTSG00005031448 or ENSOTSG00005034661 or ENSOTSG00005035141 or ENSOTSG00005035663 or ENSOTSG00005042508 or ENSOTSG00005045447 or ENSOTSG00005045715
   Evidence: PMID 16906315, 7061426, 7150652, 8717435

86. HMR_4612, EC 1.17.4.1
   ADP + thioredoxin -> dADP + H2O + oxidized thioredoxin  (cytosol)
   Genes: ((LOC112226306 or ENSOTSG00005034342) and (LOC112257760 or LOC112228646) and rrm2b) or ((LOC112257760 or LOC112228646) and (txnb or ENSOTSG00005011756) and rrm2b)
   Evidence: PMID 6121703, 8074691

87. HMR_4614, EC 1.17.4.1
   GTP + thioredoxin -> dGTP + H2O + oxidized thioredoxin  (cytosol)
   Genes: ((LOC112226306 or ENSOTSG00005034342) and (LOC112257760 or LOC112228646) and rrm2b) or ((LOC112257760 or LOC112228646) and (txnb or ENSOTSG00005011756) and rrm2b)
   Evidence: PMID 6121703, 8074691

88. HMR_4615, EC 1.17.4.1
   GDP + thioredoxin -> dGDP + H2O + oxidized thioredoxin  (cytosol)
   Genes: ((LOC112226306 or ENSOTSG00005034342) and (LOC112257760 or LOC112228646) and rrm2b) or ((LOC112257760 or LOC112228646) and (txnb or ENSOTSG00005011756) and rrm2b)
   Evidence: PMID 6121703, 8074691

89. HMR_4617, EC 1.17.4.1
   CTP + thioredoxin -> dCTP + H2O + oxidized thioredoxin  (cytosol)
   Genes: ((LOC112226306 or ENSOTSG00005034342) and (LOC112257760 or LOC112228646) and rrm2b) or ((LOC112257760 or LOC112228646) and (txnb or ENSOTSG00005011756) and rrm2b)
   Evidence: PMID 6121703, 8074691

90. HMR_4618, EC 1.17.4.1
   thioredoxin + UTP -> dUTP + H2O + oxidized thioredoxin  (cytosol)
   Genes: ((LOC112226306 or ENSOTSG00005034342) and (LOC112257760 or LOC112228646) and rrm2b) or ((LOC112257760 or LOC112228646) and (txnb or ENSOTSG00005011756) and rrm2b)
   Evidence: PMID 6121703, 8074691

91. HMR_4619, EC 1.17.4.1
   CDP + thioredoxin -> dCDP + H2O + oxidized thioredoxin  (cytosol)
   Genes: ((LOC112226306 or ENSOTSG00005034342) and (LOC112257760 or LOC112228646) and rrm2b) or ((LOC112257760 or LOC112228646) and (txnb or ENSOTSG00005011756) and rrm2b)
   Evidence: PMID 6121703, 8074691

92. HMR_4621, EC 1.17.4.1
   thioredoxin + UDP -> dUDP + H2O + oxidized thioredoxin  (cytosol)
   Genes: ((LOC112226306 or ENSOTSG00005034342) and (LOC112257760 or LOC112228646) and rrm2b) or ((LOC112257760 or LOC112228646) and (txnb or ENSOTSG00005011756) and rrm2b)
   Evidence: PMID 6121703, 8074691

93. HMR_4808, EC 6.3.5.3
   ATP + glutamine + H2O + N-formyl-GAR -> 5-phosphoribosylformylglycinamidine + ADP + glutamate + H+ + Pi  (cytosol)
   Genes: pfas
   Evidence: PMID 6722784

94. HMR_4802, EC 6.3.3.1
   5-phosphoribosylformylglycinamidine + ATP -> ADP + AIR + 2 H+ + Pi  (cytosol)
   Genes: ENSOTSG00005001941 or ENSOTSG00005013664 or gart
   Evidence: PMID 4084560

95. HMR_4804, EC 4.1.1.21
   5-phosphoribosyl-4-carboxy-5-aminoimidazole + H+ <-> AIR + CO2  (cytosol)
   Genes: ENSOTSG00005020458 or paics or ENSOTSG00005033333
   Evidence: PMID 4772278

96. HMR_4812, EC 4.3.2.2
   AICAR + fumarate <-> SAICAR  (cytosol)
   Genes: LOC112258794 or LOC112225884 or LOC112258695 or LOC112226129 or LOC112258478 or ENSOTSG00005045187
   Evidence: PMID 1872474

97. HMR_4814, EC 2.1.2.3
   10-formyl-THF + AICAR <-> FAICAR + THF  (cytosol)
   Genes: ENSOTSG00005020096 or ENSOTSG00005020126 or ENSOTSG00005020247 or atic
   Evidence: PMID 11381136

98. HMR_5301, EC 2.7.1.48
   GTP + uridine -> GDP + H+ + UMP  (cytosol)
   Genes: uckl1a or ENSOTSG00005008787 or LOC112251347 or LOC112230758 or ENSOTSG00005025879 or uck2b or uckl1b

99. HMR_6603, EC 1.11.1.7
   H2O2 + urate <-> alloxan + 2 H+ + urea  (extracellular)
   Genes: LOC112262195 or LOC112256541 or ENSOTSG00005021190 or LOC112219409 or LOC112216378 or LOC112231092 or epx
   Evidence: PMID 10600166

100. HMR_7144, EC 3.6.1.13, 3.6.1.53
   ADP-ribose + H2O -> AMP + 2 H+ + ribose-5-phosphate  (cytosol)
   Genes: LOC112260600 or ENSOTSG00005011847 or nudt5 or trpm2 or ENSOTSG00005018448 or ENSOTSG00005024939 or LOC112252046

101. HMR_8755, EC 1.17.3.2
   H2O + hypoxanthine + O2 -> H2O2 + xanthine  (peroxisome)
   Genes: xdh

102. HMR_4648, EC 1.17.1.4
   H2O + NAD+ + xanthine -> H+ + NADH + urate  (peroxisome)
   Genes: xdh
   Evidence: PMID 11246119, 12632927

103. HMR_4650, EC 1.17.3.2
   H2O + O2 + xanthine -> H2O2 + urate  (peroxisome)
   Genes: xdh
   Evidence: PMID 16087479, 1643670, 16756494, 18600557, 8343533

104. HMR_4016, EC 2.7.4.6
   ADP + GTP <-> ATP + GDP  (cytosol)
   Genes: LOC112223391 or ENSOTSG00005016165 or ENSOTSG00005017534 or LOC112225946 or nme4 or ENSOTSG00005021081 or ENSOTSG00005029591 or nme3 or nme2a or ENSOTSG00005030608 or LOC112258577 or ENSOTSG00005034244
   Evidence: PMID 11768308

105. HMR_4018, EC 2.7.4.6
   ADP + GTP <-> ATP + GDP  (mitochondria)
   Genes: LOC112223391 or ENSOTSG00005016165 or ENSOTSG00005017534 or LOC112225946 or nme4 or ENSOTSG00005021081 or ENSOTSG00005029591 or nme3 or nme2a or ENSOTSG00005030608 or LOC112258577 or ENSOTSG00005034244
   Evidence: PMID 11768308

106. HMR_4420, EC 2.7.4.6
   ADP + dATP -> ATP + dADP  (mitochondria)
   Genes: LOC112223391 or ENSOTSG00005016165 or ENSOTSG00005017534 or LOC112225946 or nme4 or ENSOTSG00005021081 or ENSOTSG00005029591 or nme3 or nme2a or ENSOTSG00005030608 or LOC112258577 or ENSOTSG00005034244
   Evidence: PMID 11768308

107. HMR_4572, EC 2.7.4.6
   ADP + dGTP -> ATP + dGDP  (mitochondria)
   Genes: LOC112223391 or ENSOTSG00005016165 or ENSOTSG00005017534 or LOC112225946 or nme4 or ENSOTSG00005021081 or ENSOTSG00005029591 or nme3 or nme2a or ENSOTSG00005030608 or LOC112258577 or ENSOTSG00005034244
   Evidence: PMID 11768308, 2546816, 2832402

108. 3'-Nucleotidase (AMP), Lysosomal, EC 3.1.3.2
   H2O + 3-Adenosine Monophosphate -> adenosine + Pi  (lysosome)
   Genes: LOC112241100 or LOC112225438 or ENSOTSG00005017799 or LOC112249006 or ENSOTSG00005025528 or acp5a or LOC112232261

109. Peroxidase, EC 1.11.1.7
   H2O2 + urate <-> 2 H+ + urea + alloxan  (nucleus)
   Genes: epx
   Evidence: PMID 10600166

110. 5-carboxyamino-1-(5-phospho-D-ribosyl)imidazole carboxymutase, EC 5.4.99.18
   5-Carboxyamino-1-(5-phospho-D-ribosyl)imidazole <-> 5-phosphoribosyl-4-carboxy-5-aminoimidazole  (cytosol)

111. HMR_4810, EC 6.3.2.6
   5-phosphoribosyl-4-carboxy-5-aminoimidazole + aspartate + ATP -> ADP + H+ + Pi + SAICAR  (cytosol)
   Genes: ENSOTSG00005020458 or paics or ENSOTSG00005033333
   Evidence: PMID 17224163

Subsystem: Purine metabolism